A KEGG organism pathway
Organism: Methanomethylovorans hollandica (Prokaryotes > Archaea > Methanobacteriota > Methanomethylovorans)
Projected from a reference pathway through KEGG orthologs, so not all of it need apply to this organism.

[Reaction sequence 1 (genes listed for only part of it)]
1. L-Aspartate => 4-Phospho-L-aspartate. ATP + L-Aspartate <=> ADP + 4-Phospho-L-aspartate (R00480, EC 2.7.2.4). Catalysed by aspartate kinase: Metho_2083.
2. 4-Phospho-L-aspartate => L-Aspartate 4-semialdehyde. L-Aspartate 4-semialdehyde + Orthophosphate + NADP+ <=> 4-Phospho-L-aspartate + NADPH + H+ (R02291, EC 1.2.1.11). Catalysed by aspartate-semialdehyde dehydrogenase: Metho_0124.
3. L-Aspartate 4-semialdehyde => (2S,4S)-4-Hydroxy-2,3,4,5-tetrahydrodipicolinate. L-Aspartate 4-semialdehyde + Pyruvate <=> (2S,4S)-4-Hydroxy-2,3,4,5-tetrahydrodipicolinate + H2O (R10147, EC 4.3.3.7). Catalysed by 4-hydroxy-tetrahydrodipicolinate synthase: Metho_0279.
4. (2S,4S)-4-Hydroxy-2,3,4,5-tetrahydrodipicolinate => 2,3,4,5-Tetrahydrodipicolinate. 2,3,4,5-Tetrahydrodipicolinate + NAD+ + H2O <=> (2S,4S)-4-Hydroxy-2,3,4,5-tetrahydrodipicolinate + NADH + H+ (R04198, EC 1.17.1.8). Catalysed by 4-hydroxy-tetrahydrodipicolinate reductase: Metho_0280. Alternatively: 2,3,4,5-Tetrahydrodipicolinate + NADP+ + H2O <=> (2S,4S)-4-Hydroxy-2,3,4,5-tetrahydrodipicolinate + NADPH + H+ (R04199, EC 1.17.1.8). Catalysed by 4-hydroxy-tetrahydrodipicolinate reductase: Metho_0280.
5. 2,3,4,5-Tetrahydrodipicolinate <=> LL-2,6-Diaminoheptanedioate. LL-2,6-Diaminoheptanedioate + 2-Oxoglutarate <=> 2,3,4,5-Tetrahydrodipicolinate + L-Glutamate + H2O (R07613, EC 2.6.1.83). Catalysed by LL-diaminopimelate aminotransferase: Metho_1006.
6. LL-2,6-Diaminoheptanedioate <=> meso-2,6-Diaminoheptanedioate. Reaction R02735. No gene is listed for this step.
7. meso-2,6-Diaminoheptanedioate => L-Lysine. meso-2,6-Diaminoheptanedioate <=> L-Lysine + CO2 (R00451, EC 4.1.1.20). Catalysed by diaminopimelate decarboxylase: Metho_0844.

[Further reactions]
* 2-Oxoglutarate + Acetyl-CoA => (R)-2-Hydroxybutane-1,2,4-tricarboxylate. Acetyl-CoA + H2O + 2-Oxoglutarate <=> (R)-2-Hydroxybutane-1,2,4-tricarboxylate + CoA (R00271, EC 2.3.3.14). Catalysed by methanogen homocitrate synthase: Metho_0886.
* (R)-2-Hydroxybutane-1,2,4-tricarboxylate <=> (Z)-But-1-ene-1,2,4-tricarboxylate. (R)-2-Hydroxybutane-1,2,4-tricarboxylate <=> (Z)-But-1-ene-1,2,4-tricarboxylate + H2O (R03444, EC 4.2.1.114). Catalysed by methanogen homoaconitase large subunit: Metho_0694; methanogen homoaconitase small subunit: Metho_0481.
* (Z)-But-1-ene-1,2,4-tricarboxylate <=> Homoisocitrate. Homoisocitrate <=> (Z)-But-1-ene-1,2,4-tricarboxylate + H2O (R04371, EC 4.2.1.114). Catalysed by methanogen homoaconitase large subunit: Metho_0694; methanogen homoaconitase small subunit: Metho_0481.
* Homoisocitrate <=> 2-Oxoadipate. Homoisocitrate + NAD+ <=> 2-Oxoadipate + CO2 + NADH + H+ (R01934, EC 1.1.1.87). Catalysed by methanogen homoisocitrate dehydrogenase: Metho_0479.
* N-Succinyl-2-L-amino-6-oxoheptanedioate <=> N-Succinyl-LL-2,6-diaminoheptanedioate. N-Succinyl-LL-2,6-diaminoheptanedioate + 2-Oxoglutarate <=> N-Succinyl-2-L-amino-6-oxoheptanedioate + L-Glutamate (R04475, EC 2.6.1.17). Catalysed by acetylornithine/N-succinyldiaminopimelate aminotransferase: Metho_0450.
* L-Lysine <=> (2R,3R)-3-Methylornithine (R10010, EC 5.4.99.58). Catalysed by methylornithine synthase: Metho_0021.
* (2R,3R)-3-Methylornithine + L-Lysine => (2R,3R)-3-Methylornithinyl-N6-lysine. L-Lysine + (2R,3R)-3-Methylornithine + ATP <=> (2R,3R)-3-Methylornithinyl-N6-lysine + Products of ATP breakdown (R10011, EC 6.3.2.59). Catalysed by 3-methylornithine--L-lysine ligase: Metho_0020.
* (2R,3R)-3-Methylornithinyl-N6-lysine => (2R,3R)-3-Methylglutamyl-5-semialdehyde-N6-lysine. (2R,3R)-3-Methylornithinyl-N6-lysine + NAD+ + H2O <=> (2R,3R)-3-Methylglutamyl-5-semialdehyde-N6-lysine + Ammonia + NADH + H+ (R10012, EC 1.4.1.-). Catalysed by 3-methylornithyl-N6-L-lysine dehydrogenase: Metho_0019.
* L-Homoserine <=> L-Aspartate 4-semialdehyde. L-Homoserine + NAD+ <=> L-Aspartate 4-semialdehyde + NADH + H+ (R01773, EC 1.1.1.3). Catalysed by homoserine dehydrogenase: Metho_1680.
* L-Homoserine <=> L-Aspartate 4-semialdehyde. L-Homoserine + NADP+ <=> L-Aspartate 4-semialdehyde + NADPH + H+ (R01775, EC 1.1.1.3). Catalysed by homoserine dehydrogenase: Metho_1680.

[Compounds on the reference map, across all species]
Acetyl-CoA; 2-Oxoglutarate; L-Lysine; L-Aspartate; L-Homoserine; 2-Oxoadipate; L-Aspartate 4-semialdehyde; N6-(L-1,3-Dicarboxypropyl)-L-lysine; LL-2,6-Diaminoheptanedioate; meso-2,6-Diaminoheptanedioate; L-2-Aminoadipate; (R)-2-Hydroxybutane-1,2,4-tricarboxylate; 4-Phospho-L-aspartate; L-2-Amino-6-oxoheptanedioate; 2,3,4,5-Tetrahydrodipicolinate; (Z)-But-1-ene-1,2,4-tricarboxylate; L-2-Aminoadipate 6-semialdehyde; N6-Acetyl-LL-2,6-diaminoheptanedioate; N-Succinyl-LL-2,6-diaminoheptanedioate; N-Succinyl-2-L-amino-6-oxoheptanedioate; UDP-N-acetylmuramoyl-L-alanyl-gamma-D-glutamyl-meso-2,6-diaminopimelate; UDP-N-acetylmuramoyl-L-alanyl-D-glutamyl-6-carboxy-L-lysyl-D-alanyl-D-alanine; alpha-Aminoadipoyl-S-acyl enzyme; N-Acetyl-L-2-amino-6-oxopimelate; L-2-Aminoadipate adenylate; Homoisocitrate; L-Pyrrolysine; LysW-gamma-L-alpha-aminoadipate; LysW-gamma-L-alpha-aminoadipyl 6-phosphate; LysW-gamma-L-alpha-aminoadipate 6-semialdehyde; LysW-gamma-L-lysine; (2S,4S)-4-Hydroxy-2,3,4,5-tetrahydrodipicolinate; (2R,3R)-3-Methylornithine; (2R,3R)-3-Methylornithinyl-N6-lysine; (2R,3R)-3-Methylglutamyl-5-semialdehyde-N6-lysine

This pathway is Lysine biosynthesis - Methanomethylovorans hollandica.
KEGG pathway mhz00300
Class: Metabolism > Amino acid metabolism

[Modules complete in this genome]
* 2-Oxocarboxylic acid chain extension, 2-oxoglutarate => 2-oxoadipate => 2-oxopimelate => 2-oxosuberate (M00608)

[Related pathways]
* Glycolysis / Gluconeogenesis; Citrate cycle (TCA cycle); Alanine, aspartate and glutamate metabolism; Glycine, serine and threonine metabolism; Lysine degradation; Pyruvate metabolism
